IMP biosynthesis via salvage pathway in Hanseniaspora opuntiae

Class: Purine metabolism. Proteins placed by automatic annotation (unreviewed entries).

Other members. Genes: AWRI3578_g3163 (A0A1E5R9B7)
